Pathway: Retinol metabolism - Daktulosphaira vitifoliae (grape phylloxera)
KEGG pathway dvt00830
Organism: Daktulosphaira vitifoliae (grape phylloxera) (Eukaryotes > Animals > Insects > other Insecta)
Derived from the reference map by orthology, which does not show that the pathway is active here.
Class: Metabolism > Metabolism of cofactors and vitamins

[Reactions]
* Retinoate => all-trans-Retinoyl-beta-glucuronide. Retinoate + UDP-glucuronate <=> all-trans-Retinoyl-beta-glucuronide + UDP (R02902, EC 2.4.1.17). Catalysed by glucuronosyltransferase: 126893524, 126894295, 126894296, 126894298, 126894887, 126895405, 126895443, 126895695, 126896103, 126896250, 126896251, 126897764, 126899278, 126901003, 126904009, 126904126, 126904127, 126904593, 126905587, 126906205, 126907223.
* 9-cis-Retinol <=> 9-cis-Retinal. 9-cis-Retinol + NADP+ <=> 9-cis-Retinal + NADPH + H+ (R08383, EC 1.1.1.-). Catalysed by dehydrogenase/reductase SDR family member 4: 126897324; retinol dehydrogenase 12: 126894020, 126900490, 126901872, 126901875.
* Retinol <=> Retinal. Retinol + NAD+ <=> Retinal + NADH + H+ (R02124, EC 1.1.1.1, 1.1.1.105). Catalysed by S-(hydroxymethyl)glutathione dehydrogenase / alcohol dehydrogenase: Fdh (126900354); all-trans-retinol dehydrogenase (NAD+): 126895047, 126905056.
* Retinol <=> Retinal. Retinol + NADP+ <=> Retinal + NADPH + H+ (R08379, EC 1.1.1.300). Catalysed by dehydrogenase/reductase SDR family member 4: 126897324; retinol dehydrogenase 12: 126894020, 126900490, 126901872, 126901875.
